A KEGG organism pathway
Organism: Streptomyces bingchenggensis (Prokaryotes > Bacteria > Actinomycetota > Streptomyces)
The steps and any description are KEGG's general ones. This genome's genes are matched to them by orthology.

Reaction sequence 1:
1. 5-Phospho-alpha-D-ribose 1-diphosphate + L-Glutamine => 5-Phosphoribosylamine. 5-Phosphoribosylamine + Diphosphate + L-Glutamate <=> L-Glutamine + 5-Phospho-alpha-D-ribose 1-diphosphate + H2O (R01072, EC 2.4.2.14). Catalysed by amidophosphoribosyltransferase: SBI_05729.
2. 5-Phosphoribosylamine => 5'-Phosphoribosylglycinamide. ATP + 5-Phosphoribosylamine + Glycine <=> ADP + Orthophosphate + 5'-Phosphoribosylglycinamide (R04144, EC 6.3.4.13). Catalysed by phosphoribosylamine---glycine ligase: SBI_05712.
3. 5'-Phosphoribosylglycinamide => 5'-Phosphoribosyl-N-formylglycinamide. 10-Formyltetrahydrofolate + 5'-Phosphoribosylglycinamide <=> Tetrahydrofolate + 5'-Phosphoribosyl-N-formylglycinamide (R04325, EC 2.1.2.2). Catalysed by phosphoribosylglycinamide formyltransferase 1: purN (SBI_04756).
4. 5'-Phosphoribosyl-N-formylglycinamide => 2-(Formamido)-N1-(5'-phosphoribosyl)acetamidine. ATP + 5'-Phosphoribosyl-N-formylglycinamide + L-Glutamine + H2O <=> ADP + Orthophosphate + 2-(Formamido)-N1-(5'-phosphoribosyl)acetamidine + L-Glutamate (R04463, EC 6.3.5.3). Catalysed by phosphoribosylformylglycinamidine synthase subunit PurS: SBI_05724; phosphoribosylformylglycinamidine synthase subunit PurQ / glutaminase: SBI_05725; phosphoribosylformylglycinamidine synthase subunit PurL: SBI_05726.
5. 2-(Formamido)-N1-(5'-phosphoribosyl)acetamidine => Aminoimidazole ribotide. ATP + 2-(Formamido)-N1-(5'-phosphoribosyl)acetamidine <=> ADP + Orthophosphate + Aminoimidazole ribotide (R04208, EC 6.3.3.1). Catalysed by phosphoribosylformylglycinamidine cyclo-ligase: SBI_05730.
6. Aminoimidazole ribotide => 5-Carboxyamino-1-(5-phospho-D-ribosyl)imidazole. ATP + Aminoimidazole ribotide + HCO3- <=> ADP + Orthophosphate + 5-Carboxyamino-1-(5-phospho-D-ribosyl)imidazole (R07404, EC 6.3.4.18). Catalysed by 5-(carboxyamino)imidazole ribonucleotide synthase: SBI_04514.
7. 5-Carboxyamino-1-(5-phospho-D-ribosyl)imidazole <=> 1-(5-Phospho-D-ribosyl)-5-amino-4-imidazolecarboxylate (R07405, EC 5.4.99.18). Catalysed by 5-(carboxyamino)imidazole ribonucleotide mutase: SBI_04513.
8. 1-(5-Phospho-D-ribosyl)-5-amino-4-imidazolecarboxylate <=> 1-(5'-Phosphoribosyl)-5-amino-4-(N-succinocarboxamide)-imidazole. ATP + 1-(5-Phospho-D-ribosyl)-5-amino-4-imidazolecarboxylate + L-Aspartate <=> ADP + Orthophosphate + 1-(5'-Phosphoribosyl)-5-amino-4-(N-succinocarboxamide)-imidazole (R04591, EC 6.3.2.6). Catalysed by phosphoribosylaminoimidazole-succinocarboxamide synthase: SBI_05716.
9. 1-(5'-Phosphoribosyl)-5-amino-4-(N-succinocarboxamide)-imidazole <=> 1-(5'-Phosphoribosyl)-5-amino-4-imidazolecarboxamide. 1-(5'-Phosphoribosyl)-5-amino-4-(N-succinocarboxamide)-imidazole <=> Fumarate + 1-(5'-Phosphoribosyl)-5-amino-4-imidazolecarboxamide (R04559, EC 4.3.2.2). Catalysed by adenylosuccinate lyase: purB (SBI_08850).
10. 1-(5'-Phosphoribosyl)-5-amino-4-imidazolecarboxamide => 1-(5'-Phosphoribosyl)-5-formamido-4-imidazolecarboxamide. 10-Formyltetrahydrofolate + 1-(5'-Phosphoribosyl)-5-amino-4-imidazolecarboxamide <=> Tetrahydrofolate + 1-(5'-Phosphoribosyl)-5-formamido-4-imidazolecarboxamide (R04560, EC 2.1.2.3). Catalysed by phosphoribosylaminoimidazolecarboxamide formyltransferase / IMP cyclohydrolase: purH (SBI_04755).
11. 1-(5'-Phosphoribosyl)-5-formamido-4-imidazolecarboxamide <=> IMP. IMP + H2O <=> 1-(5'-Phosphoribosyl)-5-formamido-4-imidazolecarboxamide (R01127, EC 3.5.4.10). Catalysed by phosphoribosylaminoimidazolecarboxamide formyltransferase / IMP cyclohydrolase: purH.

Reaction sequence 2:
1. Xanthine => Urate. Xanthine + NAD+ + H2O <=> Urate + NADH + H+ (R02103, EC 1.17.1.4). Catalysed by xanthine dehydrogenase YagR molybdenum-binding subunit: SBI_08951; xanthine dehydrogenase YagS FAD-binding subunit: SBI_08952; xanthine dehydrogenase YagT iron-sulfur-binding subunit: SBI_08953.
2. Urate => 5-Hydroxyisourate. Urate + Oxygen + H2O <=> 5-Hydroxyisourate + Hydrogen peroxide (R02106, EC 1.7.3.3). Catalysed by urate oxidase: SBI_02950.
3. 5-Hydroxyisourate => 5-Hydroxy-2-oxo-4-ureido-2,5-dihydro-1H-imidazole-5-carboxylate. 5-Hydroxyisourate + H2O <=> 5-Hydroxy-2-oxo-4-ureido-2,5-dihydro-1H-imidazole-5-carboxylate (R06601, EC 3.5.2.17). Catalysed by 5-hydroxyisourate hydrolase: SBI_02951.
4. 5-Hydroxy-2-oxo-4-ureido-2,5-dihydro-1H-imidazole-5-carboxylate => (S)-Allantoin. 5-Hydroxy-2-oxo-4-ureido-2,5-dihydro-1H-imidazole-5-carboxylate <=> (S)-Allantoin + CO2 (R06604, EC 4.1.1.97). Catalysed by 2-oxo-4-hydroxy-4-carboxy-5-ureidoimidazoline decarboxylase: SBI_02952, SBI_04707.
5. (S)-Allantoin <=> Allantoate. (S)-Allantoin + H2O <=> Allantoate (R02425, EC 3.5.2.5). Catalysed by allantoinase: SBI_01971, SBI_02937.
6. Allantoate <=> Urea. Allantoate + H2O <=> (S)-Ureidoglycolate + Urea (R02422, EC 3.5.3.4). Catalysed by allantoicase: SBI_02936.

Reaction sequence 3 (genes listed for only part of it):
1. AMP => IMP. Reaction R00181. No gene is listed for this step.
2. IMP => Inosine. IMP + H2O <=> Inosine + Orthophosphate (R01126, EC 3.1.3.5). Catalysed by 5'-nucleotidase: SBI_05019; 5'-nucleotidase: SBI_06712.
3. From the substrate of step 1: AMP => Adenosine. AMP + H2O <=> Adenosine + Orthophosphate (R00183, EC 3.1.3.5). Catalysed by 5'-nucleotidase: SBI_05019; 5'-nucleotidase: SBI_06712.
4. Adenosine => Inosine. Adenosine + H2O <=> Inosine + Ammonia (R01560, EC 3.5.4.4). Catalysed by adenosine deaminase: add3 (SBI_04732), add2 (SBI_04648), add4 (SBI_06156); purine-nucleoside/S-methyl-5'-thioadenosine phosphorylase / adenosine deaminase: SBI_07882.
5. Inosine <=> Hypoxanthine. Inosine + Orthophosphate <=> Hypoxanthine + alpha-D-Ribose 1-phosphate (R01863, EC 2.4.2.1). Catalysed by purine-nucleoside phosphorylase: SBI_04618; purine-nucleoside/S-methyl-5'-thioadenosine phosphorylase / adenosine deaminase: SBI_07882.
6. Hypoxanthine => Xanthine. Hypoxanthine + NAD+ + H2O <=> Xanthine + NADH + H+ (R01768, EC 1.17.1.4). Catalysed by xanthine dehydrogenase YagR molybdenum-binding subunit: SBI_08951; xanthine dehydrogenase YagS FAD-binding subunit: SBI_08952; xanthine dehydrogenase YagT iron-sulfur-binding subunit: SBI_08953.
7. Xanthine => Urate. Reaction R02103 (SBI_08951, SBI_08952, SBI_08953), as in step 1 of reaction sequence 2.

Reaction sequence 4:
1. IMP => N6-(1,2-Dicarboxyethyl)-AMP. GTP + IMP + L-Aspartate <=> GDP + Orthophosphate + N6-(1,2-Dicarboxyethyl)-AMP (R01135, EC 6.3.4.4). Catalysed by adenylosuccinate synthase: SBI_05686.
2. N6-(1,2-Dicarboxyethyl)-AMP => AMP. N6-(1,2-Dicarboxyethyl)-AMP <=> Fumarate + AMP (R01083, EC 4.3.2.2). Catalysed by adenylosuccinate lyase: purB.
3. AMP <=> ADP. ATP + AMP <=> 2 ADP (R00127, EC 2.7.4.3). Catalysed by adenylate kinase: adk (SBI_06210).
4. ADP <=> ATP. ATP + NDP <=> ADP + Nucleoside triphosphate (R00331, EC 2.7.4.6). Catalysed by nucleoside-diphosphate kinase: ndk (SBI_07115).

Reaction sequence 5:
1. ADP => dADP. dADP + Thioredoxin disulfide + H2O <=> Thioredoxin + ADP (R02017, EC 1.17.4.1). Catalysed by ribonucleoside-diphosphate reductase alpha chain: nrdA (SBI_03311), SBI_04001; ribonucleoside-diphosphate reductase beta chain: SBI_04002.
2. dADP <=> dATP. ATP + dADP <=> ADP + dATP (R01137, EC 2.7.4.6). Catalysed by nucleoside-diphosphate kinase: ndk.
3. New starting compound: GDP => dGDP. dGDP + Thioredoxin disulfide + H2O <=> GDP + Thioredoxin (R02019, EC 1.17.4.1). Catalysed by ribonucleoside-diphosphate reductase alpha chain: nrdA, SBI_04001; ribonucleoside-diphosphate reductase beta chain: SBI_04002.
4. dGDP <=> dGTP. ATP + dGDP <=> ADP + dGTP (R01857, EC 2.7.4.6). Catalysed by nucleoside-diphosphate kinase: ndk.
5. New starting compound: CDP => dCDP. dCDP + Thioredoxin disulfide + H2O <=> Thioredoxin + CDP (R02024, EC 1.17.4.1). Catalysed by ribonucleoside-diphosphate reductase alpha chain: nrdA, SBI_04001; ribonucleoside-diphosphate reductase beta chain: SBI_04002.
6. dCDP => dCTP. ATP + dCDP <=> ADP + dCTP (R02326, EC 2.7.4.6). Catalysed by nucleoside-diphosphate kinase: ndk.
7. New starting compound: UDP => dUDP. dUDP + Thioredoxin disulfide + H2O <=> Thioredoxin + UDP (R02018, EC 1.17.4.1). Catalysed by ribonucleoside-diphosphate reductase alpha chain: nrdA, SBI_04001; ribonucleoside-diphosphate reductase beta chain: SBI_04002.
8. dUDP => dUTP. ATP + dUDP <=> ADP + dUTP (R02331, EC 2.7.4.6). Catalysed by nucleoside-diphosphate kinase: ndk.

Reaction sequence 6 (genes listed for only part of it):
1. IMP => Xanthosine 5'-phosphate. IMP + NAD+ + H2O <=> Xanthosine 5'-phosphate + NADH + H+ (R01130, EC 1.1.1.205). Catalysed by IMP dehydrogenase: SBI_06270, SBI_06271.
2. Xanthosine 5'-phosphate => GMP. ATP + Xanthosine 5'-phosphate + Ammonia <=> AMP + Diphosphate + GMP (R01230, EC 6.3.5.2). Catalysed by GMP synthase (glutamine-hydrolysing): guaA (SBI_04791), SBI_06334. Alternatively: ATP + Xanthosine 5'-phosphate + L-Glutamine + H2O <=> AMP + Diphosphate + GMP + L-Glutamate (R01231, EC 6.3.5.2). Catalysed by GMP synthase (glutamine-hydrolysing): guaA, SBI_06334.
3. GMP <=> GDP. Reaction R00332. No gene is listed for this step.
4. GDP <=> GTP. ATP + GDP <=> ADP + GTP (R00330, EC 2.7.4.6). Catalysed by nucleoside-diphosphate kinase: ndk.

Reaction sequence 7 (genes listed for only part of it):
1. GMP => Guanosine. GMP + H2O <=> Guanosine + Orthophosphate (R01227, EC 3.1.3.5). Catalysed by 5'-nucleotidase: SBI_05019; 5'-nucleotidase: SBI_06712.
2. Guanosine <=> Guanine. Guanosine + Orthophosphate <=> Guanine + alpha-D-Ribose 1-phosphate (R02147, EC 2.4.2.1). Catalysed by purine-nucleoside phosphorylase: SBI_04618; purine-nucleoside/S-methyl-5'-thioadenosine phosphorylase / adenosine deaminase: SBI_07882.
3. Guanine => Xanthine. Reaction R01676. No gene is listed for this step.
4. Xanthine => Urate. Reaction R02103 (SBI_08951, SBI_08952, SBI_08953), as in step 1 of reaction sequence 2.

Further reactions:
D-Ribose 5-phosphate => 5-Phospho-alpha-D-ribose 1-diphosphate. ATP + D-Ribose 5-phosphate <=> AMP + 5-Phospho-alpha-D-ribose 1-diphosphate (R01049, EC 2.7.6.1). Catalysed by ribose-phosphate pyrophosphokinase: prsA (SBI_04347).
1-(5'-Phosphoribosyl)-5-amino-4-imidazolecarboxamide <=> 5-Amino-4-imidazolecarboxyamide. 1-(5'-Phosphoribosyl)-5-amino-4-imidazolecarboxamide + Diphosphate <=> 5-Amino-4-imidazolecarboxyamide + 5-Phospho-alpha-D-ribose 1-diphosphate (R04378, EC 2.4.2.7). Catalysed by adenine phosphoribosyltransferase: apt (SBI_02392).
Adenine => Hypoxanthine. Adenine + H2O <=> Hypoxanthine + Ammonia (R01244, EC 3.5.4.2). Catalysed by adenine deaminase: SBI_02479; adenine deaminase: SBI_07350.
Hypoxanthine => IMP. IMP + Diphosphate <=> Hypoxanthine + 5-Phospho-alpha-D-ribose 1-diphosphate (R01132, EC 2.4.2.8). Catalysed by hypoxanthine phosphoribosyltransferase: hprT (SBI_05920).
Adenine <=> Deoxyadenosine. Deoxyadenosine + Orthophosphate <=> Adenine + 2-Deoxy-D-ribose 1-phosphate (R02557, EC 2.4.2.1). Catalysed by purine-nucleoside phosphorylase: SBI_04618.
dAMP <=> dADP. ATP + dAMP <=> ADP + dADP (R01547, EC 2.7.4.3). Catalysed by adenylate kinase: adk.
dAMP <=> Deoxyadenosine. dAMP + H2O <=> Deoxyadenosine + Orthophosphate (R02088, EC 3.1.3.5). Catalysed by 5'-nucleotidase: SBI_05019; 5'-nucleotidase: SBI_06712.
Deoxyadenosine => Deoxyinosine. Deoxyadenosine + H2O <=> Deoxyinosine + Ammonia (R02556, EC 3.5.4.4). Catalysed by adenosine deaminase: add3, add2, add4.
Deoxyinosine <=> Hypoxanthine. Deoxyinosine + Orthophosphate <=> Hypoxanthine + 2-Deoxy-D-ribose 1-phosphate (R02748, EC 2.4.2.1). Catalysed by purine-nucleoside phosphorylase: SBI_04618.
AMP <=> Adenine. AMP + Diphosphate <=> Adenine + 5-Phospho-alpha-D-ribose 1-diphosphate (R00190, EC 2.4.2.7). Catalysed by adenine phosphoribosyltransferase: apt.
Adenosine <=> AMP. ATP + Adenosine <=> ADP + AMP (R00185, EC 2.7.1.20). Catalysed by adenosine kinase: SBI_07808.
Adenosine <=> Adenine. Adenosine + Orthophosphate <=> Adenine + alpha-D-Ribose 1-phosphate (R01561, EC 2.4.2.1). Catalysed by purine-nucleoside phosphorylase: SBI_04618; purine-nucleoside/S-methyl-5'-thioadenosine phosphorylase / adenosine deaminase: SBI_07882.
Xanthine => Xanthosine 5'-phosphate. Xanthosine 5'-phosphate + Diphosphate <=> Xanthine + 5-Phospho-alpha-D-ribose 1-diphosphate (R02142, EC 2.4.2.8). Catalysed by hypoxanthine phosphoribosyltransferase: hprT.
Xanthosine 5'-phosphate => Xanthosine. Xanthosine 5'-phosphate + H2O <=> Xanthosine + Orthophosphate (R02719, EC 3.1.3.5). Catalysed by 5'-nucleotidase: SBI_05019; 5'-nucleotidase: SBI_06712.
Xanthosine <=> Xanthine. Xanthosine + Orthophosphate <=> Xanthine + alpha-D-Ribose 1-phosphate (R02297, EC 2.4.2.1). Catalysed by purine-nucleoside phosphorylase: SBI_04618.
Urea => HCO3- + Ammonia. Urea + 2 H2O <=> HCO3- + 2 Ammonia (R13420, EC 3.5.1.5). Catalysed by urease subunit alpha: ureC (SBI_08876); urease subunit beta: ureB (SBI_08875); urease subunit gamma: ureA (SBI_08874).
ADP => P1,P4-Bis(5'-adenosyl)tetraphosphate. ADP + ATP <=> Orthophosphate + P1,P4-Bis(5'-adenosyl)tetraphosphate (R00126, EC 2.7.7.53). Catalysed by ATP adenylyltransferase: SBI_02408.
ATP => 3',5'-Cyclic AMP. ATP <=> 3',5'-Cyclic AMP + Diphosphate (R00089, EC 4.6.1.1). Catalysed by adenylate cyclase: SBI_04598.
GMP => IMP. IMP + Ammonia + NADP+ <=> GMP + NADPH + H+ (R01134, EC 1.7.1.7). Catalysed by GMP reductase: SBI_02345.
Guanine => GMP. GMP + Diphosphate <=> Guanine + 5-Phospho-alpha-D-ribose 1-diphosphate (R01229, EC 2.4.2.8). Catalysed by hypoxanthine phosphoribosyltransferase: hprT.
dGTP => dGMP. dGTP + H2O <=> dGMP + Diphosphate (R01855, EC 3.6.1.-). Catalysed by XTP/dITP diphosphohydrolase: SBI_06690.
dGMP <=> Deoxyguanosine. dGMP + H2O <=> Deoxyguanosine + Orthophosphate (R01968, EC 3.1.3.5). Catalysed by 5'-nucleotidase: SBI_05019; 5'-nucleotidase: SBI_06712.
N6-Succino-2-amino-2'-deoxyadenylate => dZMP. N6-Succino-2-amino-2'-deoxyadenylate <=> dZMP + Fumarate (R12851, EC 4.3.2.2). Catalysed by adenylosuccinate lyase: purB.
dZDP => dZTP. dZDP + ATP <=> dZTP + ADP (R12853, EC 2.7.4.6). Catalysed by nucleoside-diphosphate kinase: ndk.
Deoxyguanosine <=> Guanine. Deoxyguanosine + Orthophosphate <=> Guanine + 2-Deoxy-D-ribose 1-phosphate (R01969, EC 2.4.2.1). Catalysed by purine-nucleoside phosphorylase: SBI_04618.
dGTP => Deoxyguanosine. dGTP + H2O <=> Deoxyguanosine + Triphosphate (R01856, EC 3.1.5.1). Catalysed by dGTPase: SBI_07354.
GTP => Guanosine 3'-diphosphate 5'-triphosphate. ATP + GTP <=> AMP + Guanosine 3'-diphosphate 5'-triphosphate (R00429, EC 2.7.6.5). Catalysed by GTP diphosphokinase / guanosine-3',5'-bis(diphosphate) 3'-diphosphatase: SBI_03320, relA2 (SBI_02391).
Guanosine 3'-diphosphate 5'-triphosphate <=> Guanosine 3',5'-bis(diphosphate). Guanosine 3'-diphosphate 5'-triphosphate + H2O <=> Guanosine 3',5'-bis(diphosphate) + Orthophosphate (R03409, EC 3.6.1.11, 3.6.1.40). Catalysed by exopolyphosphatase / guanosine-5'-triphosphate,3'-diphosphate pyrophosphatase: SBI_04559, SBI_05985, SBI_05522.
Guanosine 3',5'-bis(diphosphate) <=> GDP. Guanosine 3',5'-bis(diphosphate) + H2O <=> GDP + Diphosphate (R00336, EC 3.1.7.2). Catalysed by GTP diphosphokinase / guanosine-3',5'-bis(diphosphate) 3'-diphosphatase: SBI_03320, relA2.
GTP => 3',5'-Cyclic GMP. GTP <=> 3',5'-Cyclic GMP + Diphosphate (R00434, EC 4.6.1.1). Catalysed by adenylate cyclase: SBI_04598.
IDP <=> ITP. ATP + IDP <=> ADP + ITP (R00722, EC 2.7.4.6). Catalysed by nucleoside-diphosphate kinase: ndk.
ITP => IMP. ITP + H2O <=> IMP + Diphosphate (R00720, EC 3.6.1.66). Catalysed by XTP/dITP diphosphohydrolase: SBI_06690.
XTP => Xanthosine 5'-phosphate. XTP + H2O <=> Xanthosine 5'-phosphate + Diphosphate (R02720, EC 3.6.1.66). Catalysed by XTP/dITP diphosphohydrolase: SBI_06690.
dIDP <=> dITP. ATP + dIDP <=> ADP + dITP (R03530, EC 2.7.4.6). Catalysed by nucleoside-diphosphate kinase: ndk.
dITP => 2'-Deoxyinosine 5'-phosphate. dITP + H2O <=> 2'-Deoxyinosine 5'-phosphate + Diphosphate (R03531, EC 3.6.1.66). Catalysed by XTP/dITP diphosphohydrolase: SBI_06690.
Sulfate => Adenylyl sulfate. ATP + Sulfate <=> Diphosphate + Adenylyl sulfate (R00529, EC 2.7.7.4). Catalysed by sulfate adenylyltransferase subunit 1: SBI_03015; sulfate adenylyltransferase subunit 2: SBI_03014.
Adenylyl sulfate => 3'-Phosphoadenylyl sulfate. ATP + Adenylyl sulfate <=> ADP + 3'-Phosphoadenylyl sulfate (R00509, EC 2.7.1.25). Catalysed by adenylylsulfate kinase: SBI_03013.
Adenylyl sulfate => P1,P4-Bis(5'-adenosyl)tetraphosphate. Adenylyl sulfate + ATP <=> Sulfate + P1,P4-Bis(5'-adenosyl)tetraphosphate (R01618, EC 2.7.7.53). Catalysed by ATP adenylyltransferase: SBI_02408.

The pathway described above: Purine metabolism - Streptomyces bingchenggensis
KEGG pathway sbh00230
Class: Metabolism > Nucleotide metabolism

Modules complete in this genome:
De novo purine biosynthesis, PRPP + glutamine => IMP (M00048)
Adenine ribonucleotide biosynthesis, IMP => ADP,ATP (M00049)
Deoxyribonucleotide biosynthesis, ADP/GDP/CDP/UDP => dATP/dGTP/dCTP/dUTP (M00053)
PRPP biosynthesis, ribose-5P => PRPP (M00005)
Purine degradation, xanthine => urea (M00546)
Adenine ribonucleotide degradation, AMP => Urate (M00958)
